ecModel_batch_curated (Yeast-Species-GEMs, ec_Eremothecium_sinecaudum_GEM): Sphingolipid metabolism
Organism: Eremothecium sinecaudum
79 reactions and 14 genes.

reaction | equation | compartment | EC | gene rule | PMID
r_0596: IPS phospholipase C | H2O + mannosylinositol phosphorylceramide A (C24) -> ceramide-1 (C24) + mannose-1D-myo-inositol 1-phosphate | endoplasmic reticulum | 3.1.4.- | ISC1 [A0A109UXV1_9SACH] | -
r_0259: ceramide-1 hydroxylase (24C) | ceramide-1 (C24) + H+ + NADPH + oxygen -> ceramide-2 (C24) + H2O + NADP(+) | endoplasmic reticulum | 1.-.-.- | SUR2 [A0A109UXM9_9SACH] | -
r_0342: dihydroceramidase | ceramide-2 (C24) -> lignoceric acid + phytosphingosine | endoplasmic reticulum | 3.5.1.- | YDC1 [A0A0X8HSW5_9SACH] | -
r_0340: dihydroceramidase | lignoceric acid + sphinganine -> ceramide-1 (C24) | endoplasmic reticulum | 3.5.1.- | YDC1 [A0A0X8HSW5_9SACH] | -
r_0340_REV: dihydroceramidase (reversible) | ceramide-1 (C24) -> lignoceric acid + sphinganine | endoplasmic reticulum | 3.5.1.- | YDC1 [A0A0X8HSW5_9SACH] | -
r_0919: phytoceramidase | lignoceric acid + phytosphingosine -> ceramide-2 (C24) | endoplasmic reticulum | 3.5.1.- | YPC1 [YBR183W] | -
r_0263: ceramide-1 synthase (24C) | sphinganine + tetracosanoyl-CoA -> ceramide-1 (C24) + CoA + H+ | endoplasmic reticulum | 2.3.1.24 | (LAG1 [YHL003C] and LIP1 [A0A120K2M0_9SACH]) or (AW171_hschr2437 [A0A125RDY4_9SACH] and LIP1 [A0A120K2M0_9SACH]) | -
r_0264: ceramide-1 synthase (26C) | hexacosanoyl-CoA + sphinganine -> ceramide-1 (C26) + CoA + H+ | endoplasmic reticulum | 2.3.1.24 | (LAG1 [YHL003C] and LIP1 [A0A120K2M0_9SACH]) or (AW171_hschr2437 [A0A125RDY4_9SACH] and LIP1 [A0A120K2M0_9SACH]) | -
r_0261: ceramide-1 hydroxylase (26C) | ceramide-1 (C26) + H+ + NADPH + oxygen -> ceramide-2 (C26) + H2O + NADP(+) | endoplasmic reticulum | 1.-.-.- | SUR2 [A0A109UXM9_9SACH] | -
r_0343: dihydroceramidase | ceramide-2 (C26) -> cerotic acid + phytosphingosine | endoplasmic reticulum | 3.5.1.- | YDC1 [A0A0X8HSW5_9SACH] | -
r_0341: dihydroceramidase | cerotic acid + sphinganine -> ceramide-1 (C26) | endoplasmic reticulum | 3.5.1.- | YDC1 [A0A0X8HSW5_9SACH] | -
r_0341_REV: dihydroceramidase (reversible) | ceramide-1 (C26) -> cerotic acid + sphinganine | endoplasmic reticulum | 3.5.1.- | YDC1 [A0A0X8HSW5_9SACH] | -
r_0922: phytosphingosine synthesis | H+ + NADPH + oxygen + sphinganine -> H2O + NADP(+) + phytosphingosine | endoplasmic reticulum | 1.-.-.- | SUR2 [A0A109UXM9_9SACH] | -
r_0265: ceramide-2 synthase (24C) | phytosphingosine + tetracosanoyl-CoA -> ceramide-2 (C24) + CoA + H+ | endoplasmic reticulum | 2.3.1.24 | (LAG1 [YHL003C] and LIP1 [A0A120K2M0_9SACH]) or (AW171_hschr2437 [A0A125RDY4_9SACH] and LIP1 [A0A120K2M0_9SACH]) | -
r_0266: ceramide-2 synthase (26C) | hexacosanoyl-CoA + phytosphingosine -> ceramide-2 (C26) + CoA + H+ | endoplasmic reticulum | 2.3.1.24 | (LAG1 [YHL003C] and LIP1 [A0A120K2M0_9SACH]) or (AW171_hschr2437 [A0A125RDY4_9SACH] and LIP1 [A0A120K2M0_9SACH]) | -
r_1006: sphingolipid long chain base kinase (phytosphingosine) | ATP + phytosphingosine -> ADP + H+ + phytosphingosine 1-phosphate | endoplasmic reticulum | 2.7.1.91 | AW171_hschr32000 [A0A0X8HRI5_9SACH] or LCB4 [YOR171C] | -
r_1004: sphingoid base-phosphate phosphatase (phytosphingosine 1-phosphate) | H2O + phytosphingosine 1-phosphate -> phosphate + phytosphingosine | endoplasmic reticulum | 3.1.3.- | AW171_hschr2941 [A0A120K184_9SACH] or YSR3 [YKR053C] | -
r_1007: sphingolipid long chain base kinase (sphinganine) | ATP + sphinganine -> ADP + H+ + sphinganine 1-phosphate | endoplasmic reticulum | 2.7.1.91 | AW171_hschr32000 [A0A0X8HRI5_9SACH] or LCB4 [YOR171C] | -
r_1005: sphingoid base-phosphate phosphatase (sphinganine 1-phosphatase) | H2O + sphinganine 1-phosphate -> phosphate + sphinganine | endoplasmic reticulum | 3.1.3.- | AW171_hschr2941 [A0A120K184_9SACH] or YSR3 [YKR053C] | -
r_0597: IPS phospholipase C | H2O + mannosylinositol phosphorylceramide A (C26) -> ceramide-1 (C26) + mannose-1D-myo-inositol 1-phosphate | endoplasmic reticulum | 3.1.4.- | ISC1 [A0A109UXV1_9SACH] | -
r_0598: IPS phospholipase C | H2O + mannosylinositol phosphorylceramide B' (C24) -> ceramide-2' (C24) + mannose-1D-myo-inositol 1-phosphate | endoplasmic reticulum | 3.1.4.- | ISC1 [A0A109UXV1_9SACH] | -
r_0599: IPS phospholipase C | H2O + mannosylinositol phosphorylceramide B' (C26) -> ceramide-2' (C26) + mannose-1D-myo-inositol 1-phosphate | endoplasmic reticulum | 3.1.4.- | ISC1 [A0A109UXV1_9SACH] | -
r_0600: IPS phospholipase C | H2O + mannosylinositol phosphorylceramide B (C24) -> ceramide-2 (C24) + mannose-1D-myo-inositol 1-phosphate | endoplasmic reticulum | 3.1.4.- | ISC1 [A0A109UXV1_9SACH] | -
r_0601: IPS phospholipase C | H2O + mannosylinositol phosphorylceramide B (C26) -> ceramide-2 (C26) + mannose-1D-myo-inositol 1-phosphate | endoplasmic reticulum | 3.1.4.- | ISC1 [A0A109UXV1_9SACH] | -
r_0602: IPS phospholipase C | H2O + mannosylinositol phosphorylceramide C (C24) -> ceramide-3 (C24) + mannose-1D-myo-inositol 1-phosphate | endoplasmic reticulum | 3.1.4.- | ISC1 [A0A109UXV1_9SACH] | -
r_0603: IPS phospholipase C | H2O + mannosylinositol phosphorylceramide C (C26) -> ceramide-3 (C26) + mannose-1D-myo-inositol 1-phosphate | endoplasmic reticulum | 3.1.4.- | ISC1 [A0A109UXV1_9SACH] | -
r_0604: IPS phospholipase C | H2O + mannosylinositol phosphorylceramide D (C24) -> ceramide-4 (C24) + mannose-1D-myo-inositol 1-phosphate | endoplasmic reticulum | 3.1.4.- | ISC1 [A0A109UXV1_9SACH] | -
r_0605: IPS phospholipase C | H2O + mannosylinositol phosphorylceramide D (C26) -> ceramide-4 (C26) + mannose-1D-myo-inositol 1-phosphate | endoplasmic reticulum | 3.1.4.- | ISC1 [A0A109UXV1_9SACH] | -
r_0606: IPS phospholipase C | H2O + inositol phosphomannosylinositol phosphoceramide A (C24) -> ceramide-1 (C24) + mannose-(1D-myo-inositol 1-phosphate)2 | endoplasmic reticulum | 3.1.4.- | ISC1 [A0A109UXV1_9SACH] | -
r_0607: IPS phospholipase C | H2O + inositol phosphomannosylinositol phosphoceramide A (C26) -> ceramide-1 (C26) + mannose-(1D-myo-inositol 1-phosphate)2 | endoplasmic reticulum | 3.1.4.- | ISC1 [A0A109UXV1_9SACH] | -
r_0608: IPS phospholipase C | H2O + inositol phosphomannosylinositol phosphoceramide B' (C24) -> ceramide-2' (C24) + mannose-(1D-myo-inositol 1-phosphate)2 | endoplasmic reticulum | 3.1.4.- | ISC1 [A0A109UXV1_9SACH] | -
r_0609: IPS phospholipase C | H2O + inositol phosphomannosylinositol phosphoceramide B' (C26) -> ceramide-2' (C26) + mannose-(1D-myo-inositol 1-phosphate)2 | endoplasmic reticulum | 3.1.4.- | ISC1 [A0A109UXV1_9SACH] | -
r_0610: IPS phospholipase C | H2O + inositol phosphomannosylinositol phosphoceramide B (C24) -> ceramide-2 (C24) + mannose-(1D-myo-inositol 1-phosphate)2 | endoplasmic reticulum | 3.1.4.- | ISC1 [A0A109UXV1_9SACH] | -
r_0611: IPS phospholipase C | H2O + inositol phosphomannosylinositol phosphoceramide B (C26) -> ceramide-2 (C26) + mannose-(1D-myo-inositol 1-phosphate)2 | endoplasmic reticulum | 3.1.4.- | ISC1 [A0A109UXV1_9SACH] | -
r_0612: IPS phospholipase C | H2O + inositol phosphomannosylinositol phosphoceramide C (C24) -> ceramide-3 (C24) + mannose-(1D-myo-inositol 1-phosphate)2 | endoplasmic reticulum | 3.1.4.- | ISC1 [A0A109UXV1_9SACH] | -
r_0613: IPS phospholipase C | H2O + inositol phosphomannosylinositol phosphoceramide C (C26) -> ceramide-3 (C26) + mannose-(1D-myo-inositol 1-phosphate)2 | endoplasmic reticulum | 3.1.4.- | ISC1 [A0A109UXV1_9SACH] | -
r_0614: IPS phospholipase C | H2O + inositol phosphomannosylinositol phosphoceramide D (C24) -> ceramide-4 (C24) + mannose-(1D-myo-inositol 1-phosphate)2 | endoplasmic reticulum | 3.1.4.- | ISC1 [A0A109UXV1_9SACH] | -
r_0615: IPS phospholipase C | H2O + inositol phosphomannosylinositol phosphoceramide D (C26) -> ceramide-4 (C26) + mannose-(1D-myo-inositol 1-phosphate)2 | endoplasmic reticulum | 3.1.4.- | ISC1 [A0A109UXV1_9SACH] | -
r_0616: IPS phospholipase C | H2O + inositol-P-ceramide A (C24) -> 1D-myo-inositol 3-phosphate + ceramide-1 (C24) | mitochondrion | 3.1.4.- | ISC1 [A0A109UXV1_9SACH] | -
r_0617: IPS phospholipase C | H2O + inositol-P-ceramide A (C26) -> 1D-myo-inositol 3-phosphate + ceramide-1 (C26) | mitochondrion | 3.1.4.- | ISC1 [A0A109UXV1_9SACH] | -
r_0618: IPS phospholipase C | H2O + inositol-P-ceramide B' (C24) -> 1D-myo-inositol 3-phosphate + ceramide-2' (C24) | mitochondrion | 3.1.4.- | ISC1 [A0A109UXV1_9SACH] | -
r_0619: IPS phospholipase C | H2O + inositol-P-ceramide B' (C26) -> 1D-myo-inositol 3-phosphate + ceramide-2' (C26) | mitochondrion | 3.1.4.- | ISC1 [A0A109UXV1_9SACH] | -
r_0620: IPS phospholipase C | H2O + inositol-P-ceramide B (C24) -> 1D-myo-inositol 3-phosphate + ceramide-2 (C24) | mitochondrion | 3.1.4.- | ISC1 [A0A109UXV1_9SACH] | -
r_0621: IPS phospholipase C | H2O + inositol-P-ceramide B (C26) -> 1D-myo-inositol 3-phosphate + ceramide-2 (C26) | mitochondrion | 3.1.4.- | ISC1 [A0A109UXV1_9SACH] | -
r_0622: IPS phospholipase C | H2O + inositol-P-ceramide C (C24) -> 1D-myo-inositol 3-phosphate + ceramide-3 (C24) | mitochondrion | 3.1.4.- | ISC1 [A0A109UXV1_9SACH] | -
r_0623: IPS phospholipase C | H2O + inositol-P-ceramide C (C26) -> 1D-myo-inositol 3-phosphate + ceramide-3 (C26) | mitochondrion | 3.1.4.- | ISC1 [A0A109UXV1_9SACH] | -
r_0624: IPS phospholipase C | H2O + inositol-P-ceramide D (C24) -> 1D-myo-inositol 3-phosphate + ceramide-4 (C24) | mitochondrion | 3.1.4.- | ISC1 [A0A109UXV1_9SACH] | -
r_0625: IPS phospholipase C | H2O + inositol-P-ceramide D (C26) -> 1D-myo-inositol 3-phosphate + ceramide-4 (C26) | mitochondrion | 3.1.4.- | ISC1 [A0A109UXV1_9SACH] | -
r_0626: IPS phospholipase C | H2O + mannosylinositol phosphorylceramide A (C24) -> ceramide-1 (C24) + mannose-1D-myo-inositol 1-phosphate | mitochondrion | 3.1.4.- | ISC1 [A0A109UXV1_9SACH] | -
r_0627: IPS phospholipase C | H2O + mannosylinositol phosphorylceramide A (C26) -> ceramide-1 (C26) + mannose-1D-myo-inositol 1-phosphate | mitochondrion | 3.1.4.- | ISC1 [A0A109UXV1_9SACH] | -
r_0628: IPS phospholipase C | H2O + mannosylinositol phosphorylceramide B' (C24) -> ceramide-2' (C24) + mannose-1D-myo-inositol 1-phosphate | mitochondrion | 3.1.4.- | ISC1 [A0A109UXV1_9SACH] | -
r_0629: IPS phospholipase C | H2O + mannosylinositol phosphorylceramide B' (C26) -> ceramide-2' (C26) + mannose-1D-myo-inositol 1-phosphate | mitochondrion | 3.1.4.- | ISC1 [A0A109UXV1_9SACH] | -
r_0630: IPS phospholipase C | H2O + mannosylinositol phosphorylceramide B (C24) -> ceramide-2 (C24) + mannose-1D-myo-inositol 1-phosphate | mitochondrion | 3.1.4.- | ISC1 [A0A109UXV1_9SACH] | -
r_0631: IPS phospholipase C | H2O + mannosylinositol phosphorylceramide B (C26) -> ceramide-2 (C26) + mannose-1D-myo-inositol 1-phosphate | mitochondrion | 3.1.4.- | ISC1 [A0A109UXV1_9SACH] | -
r_0632: IPS phospholipase C | H2O + mannosylinositol phosphorylceramide C (C24) -> ceramide-3 (C24) + mannose-1D-myo-inositol 1-phosphate | mitochondrion | 3.1.4.- | ISC1 [A0A109UXV1_9SACH] | -
r_0633: IPS phospholipase C | H2O + mannosylinositol phosphorylceramide C (C26) -> ceramide-3 (C26) + mannose-1D-myo-inositol 1-phosphate | mitochondrion | 3.1.4.- | ISC1 [A0A109UXV1_9SACH] | -
r_0634: IPS phospholipase C | H2O + mannosylinositol phosphorylceramide D (C24) -> ceramide-4 (C24) + mannose-1D-myo-inositol 1-phosphate | mitochondrion | 3.1.4.- | ISC1 [A0A109UXV1_9SACH] | -
r_0635: IPS phospholipase C | H2O + mannosylinositol phosphorylceramide D (C26) -> ceramide-4 (C26) + mannose-1D-myo-inositol 1-phosphate | mitochondrion | 3.1.4.- | ISC1 [A0A109UXV1_9SACH] | -
r_0636: IPS phospholipase C | H2O + inositol phosphomannosylinositol phosphoceramide A (C24) -> ceramide-1 (C24) + mannose-(1D-myo-inositol 1-phosphate)2 | mitochondrion | 3.1.4.- | ISC1 [A0A109UXV1_9SACH] | -
r_0637: IPS phospholipase C | H2O + inositol phosphomannosylinositol phosphoceramide A (C26) -> ceramide-1 (C26) + mannose-(1D-myo-inositol 1-phosphate)2 | mitochondrion | 3.1.4.- | ISC1 [A0A109UXV1_9SACH] | -
r_0638: IPS phospholipase C | H2O + inositol phosphomannosylinositol phosphoceramide B' (C24) -> ceramide-2' (C24) + mannose-(1D-myo-inositol 1-phosphate)2 | mitochondrion | 3.1.4.- | ISC1 [A0A109UXV1_9SACH] | -
r_0639: IPS phospholipase C | H2O + inositol phosphomannosylinositol phosphoceramide B' (C26) -> ceramide-2' (C26) + mannose-(1D-myo-inositol 1-phosphate)2 | mitochondrion | 3.1.4.- | ISC1 [A0A109UXV1_9SACH] | -
r_0640: IPS phospholipase C | H2O + inositol phosphomannosylinositol phosphoceramide B (C24) -> ceramide-2 (C24) + mannose-(1D-myo-inositol 1-phosphate)2 | mitochondrion | 3.1.4.- | ISC1 [A0A109UXV1_9SACH] | -
r_0641: IPS phospholipase C | H2O + inositol phosphomannosylinositol phosphoceramide B (C26) -> ceramide-2 (C26) + mannose-(1D-myo-inositol 1-phosphate)2 | mitochondrion | 3.1.4.- | ISC1 [A0A109UXV1_9SACH] | -
r_0642: IPS phospholipase C | H2O + inositol phosphomannosylinositol phosphoceramide C (C24) -> ceramide-3 (C24) + mannose-(1D-myo-inositol 1-phosphate)2 | mitochondrion | 3.1.4.- | ISC1 [A0A109UXV1_9SACH] | -
r_0643: IPS phospholipase C | H2O + inositol phosphomannosylinositol phosphoceramide C (C26) -> ceramide-3 (C26) + mannose-(1D-myo-inositol 1-phosphate)2 | mitochondrion | 3.1.4.- | ISC1 [A0A109UXV1_9SACH] | -
r_0644: IPS phospholipase C | H2O + inositol phosphomannosylinositol phosphoceramide D (C24) -> ceramide-4 (C24) + mannose-(1D-myo-inositol 1-phosphate)2 | mitochondrion | 3.1.4.- | ISC1 [A0A109UXV1_9SACH] | -
r_0645: IPS phospholipase C | H2O + inositol phosphomannosylinositol phosphoceramide D (C26) -> ceramide-4 (C26) + mannose-(1D-myo-inositol 1-phosphate)2 | mitochondrion | 3.1.4.- | ISC1 [A0A109UXV1_9SACH] | -
r_0646: IPS phospholipase C | H2O + inositol-P-ceramide A (C24) -> 1D-myo-inositol 1-phosphate + ceramide-1 (C24) | endoplasmic reticulum | 3.1.4.- | ISC1 [A0A109UXV1_9SACH] | -
r_0647: IPS phospholipase C | H2O + inositol-P-ceramide A (C26) -> 1D-myo-inositol 1-phosphate + ceramide-1 (C26) | endoplasmic reticulum | 3.1.4.- | ISC1 [A0A109UXV1_9SACH] | -
r_0648: IPS phospholipase C | H2O + inositol-P-ceramide B' (C24) -> 1D-myo-inositol 1-phosphate + ceramide-2' (C24) | endoplasmic reticulum | 3.1.4.- | ISC1 [A0A109UXV1_9SACH] | -
r_0649: IPS phospholipase C | H2O + inositol-P-ceramide B' (C26) -> 1D-myo-inositol 1-phosphate + ceramide-2' (C26) | endoplasmic reticulum | 3.1.4.- | ISC1 [A0A109UXV1_9SACH] | -
r_0650: IPS phospholipase C | H2O + inositol-P-ceramide B (C24) -> 1D-myo-inositol 1-phosphate + ceramide-2 (C24) | endoplasmic reticulum | 3.1.4.- | ISC1 [A0A109UXV1_9SACH] | -
r_0651: IPS phospholipase C | H2O + inositol-P-ceramide B (C26) -> 1D-myo-inositol 1-phosphate + ceramide-2 (C26) | endoplasmic reticulum | 3.1.4.- | ISC1 [A0A109UXV1_9SACH] | -
r_0652: IPS phospholipase C | H2O + inositol-P-ceramide C (C24) -> 1D-myo-inositol 1-phosphate + ceramide-3 (C24) | endoplasmic reticulum | 3.1.4.- | ISC1 [A0A109UXV1_9SACH] | -
r_0653: IPS phospholipase C | H2O + inositol-P-ceramide C (C26) -> 1D-myo-inositol 1-phosphate + ceramide-3 (C26) | endoplasmic reticulum | 3.1.4.- | ISC1 [A0A109UXV1_9SACH] | -
r_0654: IPS phospholipase C | H2O + inositol-P-ceramide D (C24) -> 1D-myo-inositol 1-phosphate + ceramide-4 (C24) | endoplasmic reticulum | 3.1.4.- | ISC1 [A0A109UXV1_9SACH] | -
r_0655: IPS phospholipase C | H2O + inositol-P-ceramide D (C26) -> 1D-myo-inositol 1-phosphate + ceramide-4 (C26) | endoplasmic reticulum | 3.1.4.- | ISC1 [A0A109UXV1_9SACH] | -
r_0993: serine palmitotransferase | L-serine + palmitoyl-CoA -> 3-ketosphinganine + CO2 + CoA | endoplasmic reticulum | 2.3.1.50 | (TSC3 [A0A0X8HVN2_9SACH] and LCB2 [A0A0X8HVG4_9SACH] and LCB1 [A0A109UZS8_9SACH]) or (LCB2 [A0A0X8HVG4_9SACH] and LCB1 [A0A109UZS8_9SACH]) | -

Genes: SUR2, LAG1, LIP1, AW171_hschr2437, YDC1, ISC1, YPC1, TSC3, LCB2, LCB1, AW171_hschr2941, YSR3, AW171_hschr32000, LCB4